Glycerophospholipid metabolism in Marinobacter nitratireducens AK21
Subsystem of EMBL GEMs Marinobacter nitratireducens AK21, a genome-scale metabolic model of Marinobacter nitratireducens AK21. It holds 159 reactions and 24 genes.
The model file names no subsystems; reactions are grouped by the subsystem or pathway that their identifiers have in BiGG, VMH, KEGG or MetaCyc, so a group may be only a fragment of its pathway.

reaction | equation | compartment | EC | gene rule | PMID
ACPPAT120: Acyl-(acyl carrier protein):phosphate acyltransferase (C12:0) | Dodecanoyl-ACP (n-C12:0ACP) + H+ + Phosphate → Acyl carrier protein + Dodecanoly-phosphate (n-C12:0) | cytosol | - | WP_008938713.1 and WP_036128443.1 | -
APG3PAT120: Acyl-phosphate:glycerol-3-phosphate acyltransferase (C12:0) | Dodecanoly-phosphate (n-C12:0) + Glycerol 3-phosphate → 1-dodecanoyl-sn-glycerol 3-phosphate + H+ + Phosphate | cytosol | - | WP_036134329.1 | -
AGPAT120: 1-tetradecanoyl-sn-glycerol 3-phosphate O-acyltransferase (n-C12:0) | 1-dodecanoyl-sn-glycerol 3-phosphate + Dodecanoyl-ACP (n-C12:0ACP) → Acyl carrier protein + 1,2-didodecanoyl-sn-glycerol 3-phosphate | cytosol | 2.3.1.51 | WP_036132464.1 or WP_036132979.1 | -
DASYN120: CDP-diacylglycerol synthetase (n-C12:0) | CTP + H+ + 1,2-didodecanoyl-sn-glycerol 3-phosphate → CDP-1,2-didodecanoylglycerol + Diphosphate | cytosol | 2.7.7.41 | WP_036128176.1 | -
PGSA120: Phosphatidylglycerol synthase (n-C12:0) | CDP-1,2-didodecanoylglycerol + Glycerol 3-phosphate → CMP + H+ + Phosphatidylglycerophosphate (didodecanoyl, n-C12:0) | cytosol | 2.7.8.5 | WP_036129174.1 or WP_036129495.1 | -
PGPP120: Phosphatidylglycerol phosphate phosphatase (n-C14:0) | H2O + Phosphatidylglycerophosphate (didodecanoyl, n-C12:0) → Phosphatidylglycerol (didodecanoyl, n-C12:0) + Phosphate | cytosol | 3.1.3.27 | WP_036134669.1 | -
PSSA120: Phosphatidylserine syntase (n-C12:0) | CDP-1,2-didodecanoylglycerol + L-Serine → CMP + H+ + Phosphatidylserine (didodecanoyl, n-C12:0) | cytosol | 2.7.8.8 | WP_036134586.1 | -
PSD120: Phosphatidylserine decarboxylase (n-C12:0) | H+ + Phosphatidylserine (didodecanoyl, n-C12:0) → CO2 + Phosphatidylethanolamine (didodecanoyl, n-C12:0) | cytosol | 4.1.1.65 | WP_036130555.1 | -
APH120: Acylphosphatase (C12:0) | Dodecanoly-phosphate (n-C12:0) + H2O → Dodecanoate (n-C12:0) + 2 H+ + Phosphate | cytosol | - | WP_036129200.1 | -
2AGPEAT120: 2-acyl-glycerophospho-ethanolamine acyltransferase (n-C12:0) | 2-Acyl-sn-glycero-3-phosphoethanolamine (n-C12:0) + ATP + Dodecanoate (n-C12:0) → AMP + Phosphatidylethanolamine (didodecanoyl, n-C12:0) + Diphosphate | cytosol | - | WP_036133670.1 or WP_036133928.1 | -
2AGPGAT120: 2-acyl-glycerophospho-glycerol acyltransferase (n-C12:0) | 2-Acyl-sn-glycero-3-phosphoglycerol (n-C12:0) + ATP + Dodecanoate (n-C12:0) → AMP + Phosphatidylglycerol (didodecanoyl, n-C12:0) + Diphosphate | cytosol | - | WP_036133670.1 or WP_036133928.1 | -
ACPPAT140: Acyl-(acyl carrier protein):phosphate acyltransferase (C14:0) | H+ + Myristoyl-ACP (n-C14:0ACP) + Phosphate → Acyl carrier protein + Tetradecanoyl-phosphate (n-C14:0) | cytosol | - | WP_008938713.1 and WP_036128443.1 | -
APG3PAT140: Acyl-phosphate:glycerol-3-phosphate acyltransferase (C14:0) | Glycerol 3-phosphate + Tetradecanoyl-phosphate (n-C14:0) → 1-tetradecanoyl-sn-glycerol 3-phosphate + H+ + Phosphate | cytosol | - | WP_036134329.1 | -
AGPAT140: 1-tetradecanoyl-sn-glycerol 3-phosphate O-acyltransferase (n-C14:0) | 1-tetradecanoyl-sn-glycerol 3-phosphate + Myristoyl-ACP (n-C14:0ACP) → Acyl carrier protein + 1,2-ditetradecanoyl-sn-glycerol 3-phosphate | cytosol | 2.3.1.51 | WP_036132464.1 | -
DASYN140: CDP-diacylglycerol synthetase (n-C14:0) | CTP + H+ + 1,2-ditetradecanoyl-sn-glycerol 3-phosphate → CDP-1,2-ditetradecanoylglycerol + Diphosphate | cytosol | 2.7.7.41 | - | -
PGSA140: Phosphatidylglycerol synthase (n-C14:0) | CDP-1,2-ditetradecanoylglycerol + Glycerol 3-phosphate → CMP + H+ + Phosphatidylglycerophosphate (ditetradecanoyl, n-C14:0) | cytosol | - | WP_036129495.1 | -
PSSA140: Phosphatidylserine syntase (n-C14:0) | CDP-1,2-ditetradecanoylglycerol + L-Serine → CMP + H+ + Phosphatidylserine (ditetradecanoyl, n-C14:0) | cytosol | - | - | -
PSD140: Phosphatidylserine decarboxylase (n-C14:0) | H+ + Phosphatidylserine (ditetradecanoyl, n-C14:0) → CO2 + Phosphatidylethanolamine (ditetradecanoyl, n-C14:0) | cytosol | - | - | -
APH140: Acylphosphatase (C14:0) | H2O + Tetradecanoyl-phosphate (n-C14:0) → 2 H+ + Phosphate + Tetradecanoate (n-C14:0) | cytosol | - | WP_036129200.1 | -
2AGPEAT140: 2-acyl-glycerophospho-ethanolamine acyltransferase (n-C14:0) | 2-Acyl-sn-glycero-3-phosphoethanolamine (n-C14:0) + ATP + Tetradecanoate (n-C14:0) → AMP + Phosphatidylethanolamine (ditetradecanoyl, n-C14:0) + Diphosphate | cytosol | - | WP_036133670.1 or WP_036133928.1 | -
2AGPGAT140: 2-acyl-glycerophospho-glycerol acyltransferase (n-C14:0) | 2-Acyl-sn-glycero-3-phosphoglycerol (n-C14:0) + ATP + Tetradecanoate (n-C14:0) → AMP + Phosphatidylglycerol (ditetradecanoyl, n-C14:0) + Diphosphate | cytosol | - | WP_036133670.1 or WP_036133928.1 | -
ACPPAT141: Acyl-(acyl carrier protein):phosphate acyltransferase (C14:1) | H+ + Phosphate + Cis-tetradec-7-enoyl-[acyl-carrier protein] (n-C14:1) → Acyl carrier protein + Tetradecanoyl-phosphate (n-C14:1) | cytosol | - | WP_008938713.1 and WP_036128443.1 | -
APG3PAT141: Acyl-phosphate:glycerol-3-phosphate acyltransferase (C14:1) | Glycerol 3-phosphate + Tetradecanoyl-phosphate (n-C14:1) → 1-tetradec-7-enoyl-sn-glycerol 3-phosphate + H+ + Phosphate | cytosol | - | WP_036134329.1 | -
AGPAT141: 1-tetradec-7-enoyl-sn-glycerol 3-phosphate O-acyltransferase (n-C14:1) | 1-tetradec-7-enoyl-sn-glycerol 3-phosphate + Cis-tetradec-7-enoyl-[acyl-carrier protein] (n-C14:1) → Acyl carrier protein + 1,2-ditetradec-7-enoyl-sn-glycerol 3-phosphate | cytosol | 2.3.1.51 | WP_036132464.1 | -
DASYN141: CDP-diacylglycerol synthetase (n-C14:1) | CTP + H+ + 1,2-ditetradec-7-enoyl-sn-glycerol 3-phosphate → CDP-1,2-ditetradec-7-enoylglycerol + Diphosphate | cytosol | 2.7.7.41 | - | -
PGSA141: Phosphatidylglycerol synthase (n-C14:1) | CDP-1,2-ditetradec-7-enoylglycerol + Glycerol 3-phosphate → CMP + H+ + Phosphatidylglycerophosphate (ditetradec-7-enoyl, n-C14:1) | cytosol | - | WP_036129495.1 | -
PSSA141: Phosphatidylserine syntase (n-C14:1) | CDP-1,2-ditetradec-7-enoylglycerol + L-Serine → CMP + H+ + Phosphatidylserine (ditetradec-7-enoyl, n-C14:1) | cytosol | - | - | -
PSD141: Phosphatidylserine decarboxylase (n-C14:1) | H+ + Phosphatidylserine (ditetradec-7-enoyl, n-C14:1) → CO2 + Phosphatidylethanolamine (ditetradec-7-enoyl, n-C14:1) | cytosol | - | - | -
APH141: Acylphosphatase (C14:1) | H2O + Tetradecanoyl-phosphate (n-C14:1) → 2 H+ + Phosphate + Tetradecenoate (n-C14:1) | cytosol | - | WP_036129200.1 | -
2AGPEAT141: 2-acyl-glycerophospho-ethanolamine acyltransferase (n-C14:1) | 2-Acyl-sn-glycero-3-phosphoethanolamine (n-C14:1) + ATP + Tetradecenoate (n-C14:1) → AMP + Phosphatidylethanolamine (ditetradec-7-enoyl, n-C14:1) + Diphosphate | cytosol | - | WP_036133670.1 or WP_036133928.1 | -
2AGPGAT141: 2-acyl-glycerophospho-glycerol acyltransferase (n-C14:1) | 2-Acyl-sn-glycero-3-phosphoglycerol (n-C14:1) + ATP + Tetradecenoate (n-C14:1) → AMP + Phosphatidylglycerol (ditetradec-7-enoyl, n-C14:1) + Diphosphate | cytosol | - | WP_036133670.1 or WP_036133928.1 | -
ACPPAT160: Acyl-(acyl carrier protein):phosphate acyltransferase (C16:0) | H+ + Palmitoyl-ACP (n-C16:0ACP) + Phosphate → Acyl carrier protein + Hexadecanoyl-phosphate (n-C16:0) | cytosol | - | WP_008938713.1 and WP_036128443.1 | -
APG3PAT160: Acyl-phosphate:glycerol-3-phosphate acyltransferase (C16:0) | Glycerol 3-phosphate + Hexadecanoyl-phosphate (n-C16:0) → 1-hexadecanoyl-sn-glycerol 3-phosphate + H+ + Phosphate | cytosol | - | WP_036134329.1 | -
AGPAT160: 1-hexadecanoyl-sn-glycerol 3-phosphate O-acyltransferase (n-C16:0) | 1-hexadecanoyl-sn-glycerol 3-phosphate + Palmitoyl-ACP (n-C16:0ACP) → Acyl carrier protein + 1,2-dihexadecanoyl-sn-glycerol 3-phosphate | cytosol | 2.3.1.51 | WP_036132464.1 or WP_036132979.1 or WP_036134747.1 | -
DASYN160: CDP-diacylglycerol synthetase (n-C16:0) | CTP + H+ + 1,2-dihexadecanoyl-sn-glycerol 3-phosphate → CDP-1,2-dihexadecanoylglycerol + Diphosphate | cytosol | 2.7.7.41 | WP_036128176.1 | -
PGSA160: Phosphatidylglycerol synthase (n-C16:0) | CDP-1,2-dihexadecanoylglycerol + Glycerol 3-phosphate → CMP + H+ + Phosphatidylglycerophosphate (dihexadecanoyl, n-C16:0) | cytosol | 2.7.8.5 | WP_036129174.1 or WP_036129495.1 | -
PGPP160: Phosphatidylglycerol phosphate phosphatase (n-C16:0) | H2O + Phosphatidylglycerophosphate (dihexadecanoyl, n-C16:0) → Phosphatidylglycerol (dihexadecanoyl, n-C16:0) + Phosphate | cytosol | 3.1.3.27 | WP_036134669.1 | -
PSSA160: Phosphatidylserine syntase (n-C16:0) | CDP-1,2-dihexadecanoylglycerol + L-Serine → CMP + H+ + Phosphatidylserine (dihexadecanoyl, n-C16:0) | cytosol | 2.7.8.8 | WP_036134586.1 | -
PSD160: Phosphatidylserine decarboxylase (n-C16:0) | H+ + Phosphatidylserine (dihexadecanoyl, n-C16:0) → CO2 + Phosphatidylethanolamine (dihexadecanoyl, n-C16:0) | cytosol | 4.1.1.65 | WP_036130555.1 | -
APH160: Acylphosphatase (C16:0) | H2O + Hexadecanoyl-phosphate (n-C16:0) → 2 H+ + Hexadecanoate (n-C16:0) + Phosphate | cytosol | - | WP_036129200.1 | -
2AGPEAT160: 2-acyl-glycerophospho-ethanolamine acyltransferase (n-C16:0) | 2-Acyl-sn-glycero-3-phosphoethanolamine (n-C16:0) + ATP + Hexadecanoate (n-C16:0) → AMP + Phosphatidylethanolamine (dihexadecanoyl, n-C16:0) + Diphosphate | cytosol | 2.3.1.40 | WP_036133670.1 or WP_036133928.1 | -
2AGPGAT160: 2-acyl-glycerophospho-glycerol acyltransferase (n-C16:0) | 2-Acyl-sn-glycero-3-phosphoglycerol (n-C16:0) + ATP + Hexadecanoate (n-C16:0) → AMP + Phosphatidylglycerol (dihexadecanoyl, n-C16:0) + Diphosphate | cytosol | - | WP_036133670.1 or WP_036133928.1 | -
ACPPAT161: Acyl-(acyl carrier protein):phosphate acyltransferase (C16:1) | H+ + Cis-hexadec-9-enoyl-[acyl-carrier protein] (n-C16:1) + Phosphate → Acyl carrier protein + Hexadecanoyl-phosphate (n-C16:1) | cytosol | - | WP_008938713.1 and WP_036128443.1 | -
APG3PAT161: Acyl-phosphate:glycerol-3-phosphate acyltransferase (C16:1) | Glycerol 3-phosphate + Hexadecanoyl-phosphate (n-C16:1) → 1-hexadec-9-enoyl-sn-glycerol 3-phosphate + H+ + Phosphate | cytosol | - | WP_036134329.1 | -
AGPAT161: 1-hexadec-7-enoyl-sn-glycerol 3-phosphate O-acyltransferase (n-C16:1) | 1-hexadec-9-enoyl-sn-glycerol 3-phosphate + Cis-hexadec-9-enoyl-[acyl-carrier protein] (n-C16:1) → Acyl carrier protein + 1,2-dihexadec-9-enoyl-sn-glycerol 3-phosphate | cytosol | 2.3.1.51 | WP_036132464.1 or WP_036132979.1 | -
DASYN161: CDP-diacylglycerol synthetase (n-C16:1) | CTP + H+ + 1,2-dihexadec-9-enoyl-sn-glycerol 3-phosphate → CDP-1,2-dihexadec-9-enoylglycerol + Diphosphate | cytosol | 2.7.7.41 | WP_036128176.1 | -
PGSA161: Phosphatidylglycerol synthase (n-C16:1) | CDP-1,2-dihexadec-9-enoylglycerol + Glycerol 3-phosphate → CMP + H+ + Phosphatidylglycerophosphate (dihexadec-9-enoyl, n-C16:1) | cytosol | 2.7.8.5 | WP_036129174.1 or WP_036129495.1 | -
PGPP161: Phosphatidylglycerol phosphate phosphatase (n-C16:1) | H2O + Phosphatidylglycerophosphate (dihexadec-9-enoyl, n-C16:1) → Phosphatidylglycerol (dihexadec-9-enoyl, n-C16:1) + Phosphate | cytosol | 3.1.3.27 | WP_036134669.1 | -
PSSA161: Phosphatidylserine syntase (n-C16:1) | CDP-1,2-dihexadec-9-enoylglycerol + L-Serine → CMP + H+ + Phosphatidylserine (dihexadec-9-enoyl, n-C16:1) | cytosol | 2.7.8.8 | WP_036134586.1 | -
PSD161: Phosphatidylserine decarboxylase (n-C16:1) | H+ + Phosphatidylserine (dihexadec-9-enoyl, n-C16:1) → CO2 + Phosphatidylethanolamine (dihexadec-9enoyl, n-C16:1) | cytosol | 4.1.1.65 | WP_036130555.1 | -
APH161: Acylphosphatase (C16:1) | H2O + Hexadecanoyl-phosphate (n-C16:1) → 2 H+ + Hexadecenoate (n-C16:1) + Phosphate | cytosol | - | WP_036129200.1 | -
2AGPEAT161: 2-acyl-glycerophospho-ethanolamine acyltransferase (n-C16:1) | 2-Acyl-sn-glycero-3-phosphoethanolamine (n-C16:1) + ATP + Hexadecenoate (n-C16:1) → AMP + Phosphatidylethanolamine (dihexadec-9enoyl, n-C16:1) + Diphosphate | cytosol | - | WP_036133670.1 or WP_036133928.1 | -
2AGPGAT161: 2-acyl-glycerophospho-glycerol acyltransferase (n-C16:1) | 2-Acyl-sn-glycero-3-phosphoglycerol (n-C16:1) + ATP + Hexadecenoate (n-C16:1) → AMP + Phosphatidylglycerol (dihexadec-9-enoyl, n-C16:1) + Diphosphate | cytosol | - | WP_036133670.1 or WP_036133928.1 | -
ACPPAT180: Acyl-(acyl carrier protein):phosphate acyltransferase (C18:0) | H+ + Octadecanoyl-ACP (n-C18:0ACP) + Phosphate → Acyl carrier protein + Octadecanoyl-phosphate (n-C18:0) | cytosol | - | WP_008938713.1 and WP_036128443.1 | -
APG3PAT180: Acyl-phosphate:glycerol-3-phosphate acyltransferase (C18:0) | Glycerol 3-phosphate + Octadecanoyl-phosphate (n-C18:0) → 1-octadecanoyl-sn-glycerol 3-phosphate + H+ + Phosphate | cytosol | - | WP_036134329.1 | -
AGPAT180: 1-octadecanoyl-sn-glycerol 3-phosphate O-acyltransferase (n-C18:0) | 1-octadecanoyl-sn-glycerol 3-phosphate + Octadecanoyl-ACP (n-C18:0ACP) → Acyl carrier protein + 1,2-dioctadecanoyl-sn-glycerol 3-phosphate | cytosol | 2.3.1.51 | WP_036132464.1 or WP_036132979.1 | -
DASYN180: CDP-diacylglycerol synthetase (n-C18:0) | CTP + H+ + 1,2-dioctadecanoyl-sn-glycerol 3-phosphate → CDP-1,2-dioctadecanoylglycerol + Diphosphate | cytosol | 2.7.7.41 | WP_036128176.1 | -
PGSA180: Phosphatidylglycerol synthase (n-C18:0) | CDP-1,2-dioctadecanoylglycerol + Glycerol 3-phosphate → CMP + H+ + Phosphatidylglycerophosphate (dioctadecanoyl, n-C18:0) | cytosol | 2.7.8.5 | WP_036129174.1 or WP_036129495.1 | -
PGPP180: Phosphatidylglycerol phosphate phosphatase (n-C18:0) | H2O + Phosphatidylglycerophosphate (dioctadecanoyl, n-C18:0) → Phosphatidylglycerol (dioctadecanoyl, n-C18:0) + Phosphate | cytosol | 3.1.3.27 | WP_036134669.1 | -
PSSA180: Phosphatidylserine syntase (n-C18:0) | CDP-1,2-dioctadecanoylglycerol + L-Serine → CMP + H+ + Phosphatidylserine (dioctadecanoyl, n-C18:0) | cytosol | 2.7.8.8 | WP_036134586.1 | -
PSD180: Phosphatidylserine decarboxylase (n-C18:0) | H+ + Phosphatidylserine (dioctadecanoyl, n-C18:0) → CO2 + Phosphatidylethanolamine (dioctadecanoyl, n-C18:0) | cytosol | 4.1.1.65 | WP_036130555.1 | -
APH180: Acylphosphatase (C18:0) | H2O + Octadecanoyl-phosphate (n-C18:0) → 2 H+ + Octadecanoate (n-C18:0) + Phosphate | cytosol | - | WP_036129200.1 | -
2AGPEAT180: 2-acyl-glycerophospho-ethanolamine acyltransferase (n-C18:0) | 2-Acyl-sn-glycero-3-phosphoethanolamine (n-C18:0) + ATP + Octadecanoate (n-C18:0) → AMP + Phosphatidylethanolamine (dioctadecanoyl, n-C18:0) + Diphosphate | cytosol | 2.3.1.40 | WP_036133670.1 or WP_036133928.1 | -
2AGPGAT180: 2-acyl-glycerophospho-glycerol acyltransferase (n-C18:0) | 2-Acyl-sn-glycero-3-phosphoglycerol (n-C18:0) + ATP + Octadecanoate (n-C18:0) → AMP + Phosphatidylglycerol (dioctadecanoyl, n-C18:0) + Diphosphate | cytosol | - | WP_036133670.1 or WP_036133928.1 | -
ACPPAT181: Acyl-(acyl carrier protein):phosphate acyltransferase (C18:1) | H+ + Cis-octadec-11-enoyl-[acyl-carrier protein] (n-C18:1) + Phosphate → Acyl carrier protein + Octadecanoyl-phosphate (n-C18:1) | cytosol | - | WP_008938713.1 and WP_036128443.1 | -
APG3PAT181: Acyl-phosphate:glycerol-3-phosphate acyltransferase (C18:1) | Glycerol 3-phosphate + Octadecanoyl-phosphate (n-C18:1) → 1-octadec-11-enoyl-sn-glycerol 3-phosphate + H+ + Phosphate | cytosol | - | WP_036134329.1 | -
AGPAT181: 1-octadec-7-enoyl-sn-glycerol 3-phosphate O-acyltransferase (n-C18:1) | 1-octadec-11-enoyl-sn-glycerol 3-phosphate + Cis-octadec-11-enoyl-[acyl-carrier protein] (n-C18:1) → Acyl carrier protein + 1,2-dioctadec-11-enoyl-sn-glycerol 3-phosphate | cytosol | 2.3.1.51 | WP_036132464.1 or WP_036132979.1 | -
DASYN181: CDP-diacylglycerol synthetase (n-C18:1) | CTP + H+ + 1,2-dioctadec-11-enoyl-sn-glycerol 3-phosphate → CDP-1,2-dioctadec-11-enoylglycerol + Diphosphate | cytosol | 2.7.7.41 | WP_036128176.1 | -
PGSA181: Phosphatidylglycerol synthase (n-C18:1) | CDP-1,2-dioctadec-11-enoylglycerol + Glycerol 3-phosphate → CMP + H+ + Phosphatidylglycerophosphate (dioctadec-11-enoyl, n-C18:1) | cytosol | 2.7.8.5 | WP_036129174.1 or WP_036129495.1 | -
PGPP181: Phosphatidylglycerol phosphate phosphatase (n-C18:1) | H2O + Phosphatidylglycerophosphate (dioctadec-11-enoyl, n-C18:1) → Phosphatidylglycerol (dioctadec-11-enoyl, n-C18:1) + Phosphate | cytosol | 3.1.3.27 | WP_036134669.1 | -
PSSA181: Phosphatidylserine syntase (n-C18:1) | CDP-1,2-dioctadec-11-enoylglycerol + L-Serine → CMP + H+ + Phosphatidylserine (dioctadec-11-enoyl, n-C18:1) | cytosol | 2.7.8.8 | WP_036134586.1 | -
PSD181: Phosphatidylserine decarboxylase (n-C18:1) | H+ + Phosphatidylserine (dioctadec-11-enoyl, n-C18:1) → CO2 + Phosphatidylethanolamine (dioctadec-11-enoyl, n-C18:1) | cytosol | 4.1.1.65 | WP_036130555.1 | -
APH181: Acylphosphatase (C18:1) | H2O + Octadecanoyl-phosphate (n-C18:1) → 2 H+ + Octadecenoate (n-C18:1) + Phosphate | cytosol | - | WP_036129200.1 | -
2AGPEAT181: 2-acyl-glycerophospho-ethanolamine acyltransferase (n-C18:1) | 2-Acyl-sn-glycero-3-phosphoethanolamine (n-C18:1) + ATP + Octadecenoate (n-C18:1) → AMP + Phosphatidylethanolamine (dioctadec-11-enoyl, n-C18:1) + Diphosphate | cytosol | - | WP_036133670.1 or WP_036133928.1 | -
2AGPGAT181: 2-acyl-glycerophospho-glycerol acyltransferase (n-C18:1) | 2-Acyl-sn-glycero-3-phosphoglycerol (n-C18:1) + ATP + Octadecenoate (n-C18:1) → AMP + Phosphatidylglycerol (dioctadec-11-enoyl, n-C18:1) + Diphosphate | cytosol | - | WP_036133670.1 or WP_036133928.1 | -
GPDDA4: Glycerophosphodiester phosphodiesterase (Glycerophosphoglycerol) | Glycerophosphoglycerol + H2O → Glycerol + Glycerol 3-phosphate + H+ | cytosol | 3.1.4.46 | WP_036128400.1 | -
G3PAT120: Glycerol-3-phosphate acyltransferase (C12:0) | Dodecanoyl-ACP (n-C12:0ACP) + Glycerol 3-phosphate → 1-dodecanoyl-sn-glycerol 3-phosphate + Acyl carrier protein | cytosol | 2.3.1.15 | WP_036131596.1 | -
G3PAT160: Glycerol-3-phosphate acyltransferase (C16:0) | Glycerol 3-phosphate + Palmitoyl-ACP (n-C16:0ACP) → 1-hexadecanoyl-sn-glycerol 3-phosphate + Acyl carrier protein | cytosol | 2.3.1.15 | WP_036131596.1 | -
G3PAT161: Glycerol-3-phosphate acyltransferase (C16:1) | Glycerol 3-phosphate + Cis-hexadec-9-enoyl-[acyl-carrier protein] (n-C16:1) → 1-hexadec-9-enoyl-sn-glycerol 3-phosphate + Acyl carrier protein | cytosol | 2.3.1.15 | WP_036131596.1 | -
G3PAT180: Glycerol-3-phosphate acyltransferase (C18:0) | Glycerol 3-phosphate + Octadecanoyl-ACP (n-C18:0ACP) → 1-octadecanoyl-sn-glycerol 3-phosphate + Acyl carrier protein | cytosol | 2.3.1.15 | WP_036131596.1 | -
G3PAT181: Glycerol-3-phosphate acyltransferase (C18:1) | Glycerol 3-phosphate + Cis-octadec-11-enoyl-[acyl-carrier protein] (n-C18:1) → 1-octadec-11-enoyl-sn-glycerol 3-phosphate + Acyl carrier protein | cytosol | 2.3.1.15 | WP_036131596.1 | -
G3PD1: Glycerol-3-phosphate dehydrogenase (NAD) | Glycerol 3-phosphate + Nicotinamide adenine dinucleotide ⇌ Dihydroxyacetone phosphate + H+ + Nicotinamide adenine dinucleotide - reduced | cytosol | 1.1.1.94 | WP_081849507.1 | -
G3PD4: Glycerol 3 phosphate dehydrogenase  menaquinone 7 | Glycerol 3-phosphate + Menaquinone 7 → Dihydroxyacetone phosphate + Menaquinol 7 | cytosol | - | WP_036129136.1 | -
LPLIPAL2E160: Lysophospholipase L2 (2-acylglycerophosphoethanolamine, n-C16:0) | 2-Acyl-sn-glycero-3-phosphoethanolamine (n-C16:0) + H2O → Sn-Glycero-3-phosphoethanolamine + H+ + Hexadecanoate (n-C16:0) | cytosol | 3.1.1.5 | WP_036132751.1 | -
GPDDA2: Glycerophosphodiester phosphodiesterase (Glycerophosphoethanolamine) | Sn-Glycero-3-phosphoethanolamine + H2O → Ethanolamine + Glycerol 3-phosphate + H+ | cytosol | 3.1.4.46 | WP_036128400.1 or WP_036132993.1 | -
LPLIPAL2E180: Lysophospholipase L2 (2-acylglycerophosphoethanolamine, n-C18:0) | 2-Acyl-sn-glycero-3-phosphoethanolamine (n-C18:0) + H2O → Sn-Glycero-3-phosphoethanolamine + H+ + Octadecanoate (n-C18:0) | cytosol | 3.1.1.5 | WP_036132751.1 | -
PGPP120pp: Phosphatidylglycerol phosphate phosphatase (periplasm, n-C14:0) | H2O + Phosphatidylglycerophosphate (didodecanoyl, n-C12:0) → Phosphatidylglycerol (didodecanoyl, n-C12:0) + Phosphate | periplasm | 3.1.3.27 | WP_036134669.1 | -
CLPNS120pp: Cardiolipin synthase (periplasmic, n-C12:0) | 2 Phosphatidylglycerol (didodecanoyl, n-C12:0) ⇌ Cardiolipin (tetradodecanoyl, n-C12:0) + Glycerol | periplasm | - | WP_036134220.1 | -
CLPNH120pp: Cardiolipin hydrolase (periplasm, n-C12:0) | Cardiolipin (tetradodecanoyl, n-C12:0) + H2O → H+ + 1,2-didodecanoyl-sn-glycerol 3-phosphate + Phosphatidylglycerol (didodecanoyl, n-C12:0) | periplasm | - | - | -
PLIPA2A120pp: Phospholipase A2 (phosphatidate, n-C12:0) (periplasm) | H2O + 1,2-didodecanoyl-sn-glycerol 3-phosphate → 1-dodecanoyl-sn-glycerol 3-phosphate + Dodecanoate (n-C12:0) + H+ | periplasm | 3.1.1.4 | WP_081849592.1 | -
LPLIPAL1A120pp: Lysophospholipase L1 (2-acylglycerophosphotidate, n-C12:0) (periplasm) | 1-dodecanoyl-sn-glycerol 3-phosphate + H2O → Dodecanoate (n-C12:0) + Glycerol 3-phosphate + H+ | periplasm | 3.1.1.5 | WP_036129419.1 | -
PLIPA1G120pp: Phospholipase A1 (phosphatidylglycerol, n-C12:0) (periplasm) | H2O + Phosphatidylglycerol (didodecanoyl, n-C12:0) → 2-Acyl-sn-glycero-3-phosphoglycerol (n-C12:0) + Dodecanoate (n-C12:0) + H+ | periplasm | - | WP_081849592.1 | -
PLIPA2G120pp: Phospholipase A2 (phosphatidylglycerol, n-C12:0) (periplasm) | H2O + Phosphatidylglycerol (didodecanoyl, n-C12:0) → 1-Acyl-sn-glycero-3-phosphoglycerol (n-C12:0) + Dodecanoate (n-C12:0) + H+ | periplasm | - | WP_081849592.1 | -
LPLIPAL1G120pp: Lysophospholipase L1 (2-acylglycerophosphoglycerol, n-C12:0) (periplasm) | 1-Acyl-sn-glycero-3-phosphoglycerol (n-C12:0) + H2O → Dodecanoate (n-C12:0) + Glycerophosphoglycerol + H+ | periplasm | - | WP_036129419.1 | -
CLPNS160pp: Cardiolipin synthase (periplasmic, n-C16:0) | 2 Phosphatidylglycerol (dihexadecanoyl, n-C16:0) ⇌ Cardiolipin (tetrahexadecanoyl, n-C16:0) + Glycerol | periplasm | - | WP_036134220.1 | -
CLPNH160pp: Cardiolipin hydrolase (periplasm, n-C16:0) | Cardiolipin (tetrahexadecanoyl, n-C16:0) + H2O → H+ + 1,2-dihexadecanoyl-sn-glycerol 3-phosphate + Phosphatidylglycerol (dihexadecanoyl, n-C16:0) | periplasm | - | - | -
PLIPA2A160pp: Phospholipase A2 (phosphatidate, n-C16:0) (periplasm) | H2O + 1,2-dihexadecanoyl-sn-glycerol 3-phosphate → 1-hexadecanoyl-sn-glycerol 3-phosphate + H+ + Hexadecanoate (n-C16:0) | periplasm | 3.1.1.4 | WP_081849592.1 | -
LPLIPAL1A160pp: Lysophospholipase L1 (2-acylglycerophosphotidate, n-C16:0) (periplasm) | 1-hexadecanoyl-sn-glycerol 3-phosphate + H2O → Glycerol 3-phosphate + H+ + Hexadecanoate (n-C16:0) | periplasm | 3.1.1.5 | WP_036129419.1 | -
PLIPA1G160pp: Phospholipase A1 (phosphatidylglycerol, n-C16:0) (periplasm) | H2O + Phosphatidylglycerol (dihexadecanoyl, n-C16:0) → 2-Acyl-sn-glycero-3-phosphoglycerol (n-C16:0) + H+ + Hexadecanoate (n-C16:0) | periplasm | - | WP_081849592.1 | -
PLIPA2G160pp: Phospholipase A2 (phosphatidylglycerol, n-C16:0) (periplasm) | H2O + Phosphatidylglycerol (dihexadecanoyl, n-C16:0) → 1-Acyl-sn-glycero-3-phosphoglycerol (n-C16:0) + H+ + Hexadecanoate (n-C16:0) | periplasm | - | WP_081849592.1 | -
LPLIPAL1G160pp: Lysophospholipase L1 (2-acylglycerophosphoglycerol, n-C16:0) (periplasm) | 1-Acyl-sn-glycero-3-phosphoglycerol (n-C16:0) + H2O → Glycerophosphoglycerol + H+ + Hexadecanoate (n-C16:0) | periplasm | - | WP_036129419.1 | -
CLPNS161pp: Cardiolipin synthase (periplasmic, n-C16:1) | 2 Phosphatidylglycerol (dihexadec-9-enoyl, n-C16:1) ⇌ Cardiolipin (tetrahexadec-9-enoyl, n-C16:1) + Glycerol | periplasm | - | WP_036134220.1 | -
CLPNH161pp: Cardiolipin hydrolase (periplasm, n-C16:1) | Cardiolipin (tetrahexadec-9-enoyl, n-C16:1) + H2O → H+ + 1,2-dihexadec-9-enoyl-sn-glycerol 3-phosphate + Phosphatidylglycerol (dihexadec-9-enoyl, n-C16:1) | periplasm | - | - | -
PLIPA2A161pp: Phospholipase A2 (phosphatidate, n-C16:1) (periplasm) | H2O + 1,2-dihexadec-9-enoyl-sn-glycerol 3-phosphate → 1-hexadec-9-enoyl-sn-glycerol 3-phosphate + H+ + Hexadecenoate (n-C16:1) | periplasm | - | WP_081849592.1 | -
LPLIPAL1A161pp: Lysophospholipase L1 (2-acylglycerophosphotidate, n-C16:1) (periplasm) | 1-hexadec-9-enoyl-sn-glycerol 3-phosphate + H2O → Glycerol 3-phosphate + H+ + Hexadecenoate (n-C16:1) | periplasm | - | WP_036129419.1 | -
PLIPA1G161pp: Phospholipase A1 (phosphatidylglycerol, n-C16:1) (periplasm) | H2O + Phosphatidylglycerol (dihexadec-9-enoyl, n-C16:1) → 2-Acyl-sn-glycero-3-phosphoglycerol (n-C16:1) + H+ + Hexadecenoate (n-C16:1) | periplasm | - | WP_081849592.1 | -
PLIPA2G161pp: Phospholipase A2 (phosphatidylglycerol, n-C16:1) (periplasm) | H2O + Phosphatidylglycerol (dihexadec-9-enoyl, n-C16:1) → 1-Acyl-sn-glycero-3-phosphoglycerol (n-C16:1) + H+ + Hexadecenoate (n-C16:1) | periplasm | - | WP_081849592.1 | -
LPLIPAL1G161pp: Lysophospholipase L1 (2-acylglycerophosphoglycerol, n-C16:1) (periplasm) | 1-Acyl-sn-glycero-3-phosphoglycerol (n-C16:1) + H2O → Glycerophosphoglycerol + H+ + Hexadecenoate (n-C16:1) | periplasm | - | WP_036129419.1 | -
CLPNS180pp: Cardiolipin synthase (periplasmic, n-C18:0) | 2 Phosphatidylglycerol (dioctadecanoyl, n-C18:0) ⇌ Cardiolipin (tetraoctadecanoyl, n-C18:0) + Glycerol | periplasm | - | WP_036134220.1 | -
CLPNH180pp: Cardiolipin hydrolase (periplasm, n-C18:0) | Cardiolipin (tetraoctadecanoyl, n-C18:0) + H2O → H+ + 1,2-dioctadecanoyl-sn-glycerol 3-phosphate + Phosphatidylglycerol (dioctadecanoyl, n-C18:0) | periplasm | - | - | -
PLIPA2A180pp: Phospholipase A2 (phosphatidate, n-C18:0) (periplasm) | H2O + 1,2-dioctadecanoyl-sn-glycerol 3-phosphate → 1-octadecanoyl-sn-glycerol 3-phosphate + H+ + Octadecanoate (n-C18:0) | periplasm | 3.1.1.4 | WP_081849592.1 | -
LPLIPAL1A180pp: Lysophospholipase L1 (2-acylglycerophosphotidate, n-C18:0) (periplasm) | 1-octadecanoyl-sn-glycerol 3-phosphate + H2O → Glycerol 3-phosphate + H+ + Octadecanoate (n-C18:0) | periplasm | 3.1.1.5 | WP_036129419.1 | -
PLIPA1G180pp: Phospholipase A1 (phosphatidylglycerol, n-C18:0) (periplasm) | H2O + Phosphatidylglycerol (dioctadecanoyl, n-C18:0) → 2-Acyl-sn-glycero-3-phosphoglycerol (n-C18:0) + H+ + Octadecanoate (n-C18:0) | periplasm | - | WP_081849592.1 | -
PLIPA2G180pp: Phospholipase A2 (phosphatidylglycerol, n-C18:0) (periplasm) | H2O + Phosphatidylglycerol (dioctadecanoyl, n-C18:0) → 1-Acyl-sn-glycero-3-phosphoglycerol (n-C18:0) + H+ + Octadecanoate (n-C18:0) | periplasm | - | WP_081849592.1 | -
LPLIPAL1G180pp: Lysophospholipase L1 (2-acylglycerophosphoglycerol, n-C18:0) (periplasm) | 1-Acyl-sn-glycero-3-phosphoglycerol (n-C18:0) + H2O → Glycerophosphoglycerol + H+ + Octadecanoate (n-C18:0) | periplasm | - | WP_036129419.1 | -
CLPNS181pp: Cardiolipin synthase (periplasmic, n-C18:1) | 2 Phosphatidylglycerol (dioctadec-11-enoyl, n-C18:1) ⇌ Cardiolipin (tetraoctadec-11-enoyl, n-C18:1) + Glycerol | periplasm | - | WP_036134220.1 | -
CLPNH181pp: Cardiolipin hydrolase (periplasm, n-C18:1) | Cardiolipin (tetraoctadec-11-enoyl, n-C18:1) + H2O → H+ + 1,2-dioctadec-11-enoyl-sn-glycerol 3-phosphate + Phosphatidylglycerol (dioctadec-11-enoyl, n-C18:1) | periplasm | - | - | -
PLIPA2A181pp: Phospholipase A2 (phosphatidate, n-C18:1) (periplasm) | H2O + 1,2-dioctadec-11-enoyl-sn-glycerol 3-phosphate → 1-octadec-11-enoyl-sn-glycerol 3-phosphate + H+ + Octadecenoate (n-C18:1) | periplasm | - | WP_081849592.1 | -
LPLIPAL1A181pp: Lysophospholipase L1 (2-acylglycerophosphotidate, n-C18:1) (periplasm) | 1-octadec-11-enoyl-sn-glycerol 3-phosphate + H2O → Glycerol 3-phosphate + H+ + Octadecenoate (n-C18:1) | periplasm | - | WP_036129419.1 | -
PLIPA1G181pp: Phospholipase A1 (phosphatidylglycerol, n-C18:1) (periplasm) | H2O + Phosphatidylglycerol (dioctadec-11-enoyl, n-C18:1) → 2-Acyl-sn-glycero-3-phosphoglycerol (n-C18:1) + H+ + Octadecenoate (n-C18:1) | periplasm | - | WP_081849592.1 | -
PLIPA2G181pp: Phospholipase A2 (phosphatidylglycerol, n-C18:1) (periplasm) | H2O + Phosphatidylglycerol (dioctadec-11-enoyl, n-C18:1) → 1-Acyl-sn-glycero-3-phosphoglycerol (n-C18:1) + H+ + Octadecenoate (n-C18:1) | periplasm | - | WP_081849592.1 | -
LPLIPAL1G181pp: Lysophospholipase L1 (2-acylglycerophosphoglycerol, n-C18:1) (periplasm) | 1-Acyl-sn-glycero-3-phosphoglycerol (n-C18:1) + H2O → Glycerophosphoglycerol + H+ + Octadecenoate (n-C18:1) | periplasm | - | WP_036129419.1 | -
PGPP140pp: Phosphatidylglycerol phosphate phosphatase (periplasm, n-C14:0) | H2O + Phosphatidylglycerophosphate (ditetradecanoyl, n-C14:0) → Phosphatidylglycerol (ditetradecanoyl, n-C14:0) + Phosphate | periplasm | - | - | -
PLIPA1G140pp: Phospholipase A1 (phosphatidylglycerol, n-C14:0) (periplasm) | H2O + Phosphatidylglycerol (ditetradecanoyl, n-C14:0) → 2-Acyl-sn-glycero-3-phosphoglycerol (n-C14:0) + H+ + Tetradecanoate (n-C14:0) | periplasm | - | WP_081849592.1 | -
PLIPA2G140pp: Phospholipase A2 (phosphatidylglycerol, n-C14:0) (periplasm) | H2O + Phosphatidylglycerol (ditetradecanoyl, n-C14:0) → 1-Acyl-sn-glycero-3-phosphoglycerol (n-C14:0) + H+ + Tetradecanoate (n-C14:0) | periplasm | - | WP_081849592.1 | -
LPLIPAL1G140pp: Lysophospholipase L1 (2-acylglycerophosphoglycerol, n-C14:0) (periplasm) | 1-Acyl-sn-glycero-3-phosphoglycerol (n-C14:0) + H2O → Glycerophosphoglycerol + H+ + Tetradecanoate (n-C14:0) | periplasm | - | WP_036129419.1 | -
PGPP141pp: Phosphatidylglycerol phosphate phosphatase (periplasm, n-C14:1) | H2O + Phosphatidylglycerophosphate (ditetradec-7-enoyl, n-C14:1) → Phosphatidylglycerol (ditetradec-7-enoyl, n-C14:1) + Phosphate | periplasm | - | - | -
PLIPA1G141pp: Phospholipase A1 (phosphatidylglycerol, n-C14:1) (periplasm) | H2O + Phosphatidylglycerol (ditetradec-7-enoyl, n-C14:1) → 2-Acyl-sn-glycero-3-phosphoglycerol (n-C14:1) + H+ + Tetradecenoate (n-C14:1) | periplasm | - | WP_081849592.1 | -
PLIPA2G141pp: Phospholipase A2 (phosphatidylglycerol, n-C14:1) (periplasm) | H2O + Phosphatidylglycerol (ditetradec-7-enoyl, n-C14:1) → 1-Acyl-sn-glycero-3-phosphoglycerol (n-C14:1) + H+ + Tetradecenoate (n-C14:1) | periplasm | - | WP_081849592.1 | -
LPLIPAL1G141pp: Lysophospholipase L1 (2-acylglycerophosphoglycerol, n-C14:1) (periplasm) | 1-Acyl-sn-glycero-3-phosphoglycerol (n-C14:1) + H2O → Glycerophosphoglycerol + H+ + Tetradecenoate (n-C14:1) | periplasm | - | WP_036129419.1 | -
PGPP160pp: Phosphatidylglycerol phosphate phosphatase (periplasm, n-C16:0) | H2O + Phosphatidylglycerophosphate (dihexadecanoyl, n-C16:0) → Phosphatidylglycerol (dihexadecanoyl, n-C16:0) + Phosphate | periplasm | 3.1.3.27 | WP_036134669.1 | -
PGPP161pp: Phosphatidylglycerol phosphate phosphatase (periplasm, n-C16:1) | H2O + Phosphatidylglycerophosphate (dihexadec-9-enoyl, n-C16:1) → Phosphatidylglycerol (dihexadec-9-enoyl, n-C16:1) + Phosphate | periplasm | 3.1.3.27 | WP_036134669.1 | -
PGPP180pp: Phosphatidylglycerol phosphate phosphatase (periplasm, n-C18:0) | H2O + Phosphatidylglycerophosphate (dioctadecanoyl, n-C18:0) → Phosphatidylglycerol (dioctadecanoyl, n-C18:0) + Phosphate | periplasm | 3.1.3.27 | WP_036134669.1 | -
PGPP181pp: Phosphatidylglycerol phosphate phosphatase (periplasm, n-C18:1) | H2O + Phosphatidylglycerophosphate (dioctadec-11-enoyl, n-C18:1) → Phosphatidylglycerol (dioctadec-11-enoyl, n-C18:1) + Phosphate | periplasm | 3.1.3.27 | WP_036134669.1 | -
PLIPA1E120pp: Phospholipase A1 (phosphatidylethanolamine, n-C12:0) (periplasm) | H2O + Phosphatidylethanolamine (didodecanoyl, n-C12:0) → 2-Acyl-sn-glycero-3-phosphoethanolamine (n-C12:0) + Dodecanoate (n-C12:0) + H+ | periplasm | - | WP_081849592.1 | -
PLIPA1E140pp: Phospholipase A1 (phosphatidylethanolamine, n-C14:0) (periplasm) | H2O + Phosphatidylethanolamine (ditetradecanoyl, n-C14:0) → 2-Acyl-sn-glycero-3-phosphoethanolamine (n-C14:0) + H+ + Tetradecanoate (n-C14:0) | periplasm | - | WP_081849592.1 | -
PLIPA1E141pp: Phospholipase A1 (phosphatidylethanolamine, n-C14:1) (periplasm) | H2O + Phosphatidylethanolamine (ditetradec-7-enoyl, n-C14:1) → 2-Acyl-sn-glycero-3-phosphoethanolamine (n-C14:1) + H+ + Tetradecenoate (n-C14:1) | periplasm | - | WP_081849592.1 | -
PLIPA1E160pp: Phospholipase A1 (phosphatidylethanolamine, n-C16:0) (periplasm) | H2O + Phosphatidylethanolamine (dihexadecanoyl, n-C16:0) → 2-Acyl-sn-glycero-3-phosphoethanolamine (n-C16:0) + H+ + Hexadecanoate (n-C16:0) | periplasm | 3.1.1.32 | WP_081849592.1 | -
PLIPA1E161pp: Phospholipase A1 (phosphatidylethanolamine, n-C16:1) (periplasm) | H2O + Phosphatidylethanolamine (dihexadec-9enoyl, n-C16:1) → 2-Acyl-sn-glycero-3-phosphoethanolamine (n-C16:1) + H+ + Hexadecenoate (n-C16:1) | periplasm | - | WP_081849592.1 | -
PLIPA1E180pp: Phospholipase A1 (phosphatidylethanolamine, n-C18:0) (periplasm) | H2O + Phosphatidylethanolamine (dioctadecanoyl, n-C18:0) → 2-Acyl-sn-glycero-3-phosphoethanolamine (n-C18:0) + H+ + Octadecanoate (n-C18:0) | periplasm | 3.1.1.32 | WP_081849592.1 | -
PLIPA1E181pp: Phospholipase A1 (phosphatidylethanolamine, n-C18:1) (periplasm) | H2O + Phosphatidylethanolamine (dioctadec-11-enoyl, n-C18:1) → 2-Acyl-sn-glycero-3-phosphoethanolamine (n-C18:1) + H+ + Octadecenoate (n-C18:1) | periplasm | - | WP_081849592.1 | -
PLIPA2A140pp: Phospholipase A2 (phosphatidate, n-C14:0) (periplasm) | H2O + 1,2-ditetradecanoyl-sn-glycerol 3-phosphate → 1-tetradecanoyl-sn-glycerol 3-phosphate + H+ + Tetradecanoate (n-C14:0) | periplasm | 3.1.1.4 | WP_081849592.1 | -
LPLIPAL1A140pp: Lysophospholipase L1 (2-acylglycerophosphotidate, n-C14:0) (periplasm) | 1-tetradecanoyl-sn-glycerol 3-phosphate + H2O → Glycerol 3-phosphate + H+ + Tetradecanoate (n-C14:0) | periplasm | 3.1.1.5 | WP_036129419.1 | -
PLIPA2A141pp: Phospholipase A2 (phosphatidate, n-C14:1) (periplasm) | H2O + 1,2-ditetradec-7-enoyl-sn-glycerol 3-phosphate → 1-tetradec-7-enoyl-sn-glycerol 3-phosphate + H+ + Tetradecenoate (n-C14:1) | periplasm | 3.1.1.4 | WP_081849592.1 | -
LPLIPAL1A141pp: Lysophospholipase L1 (2-acylglycerophosphotidate, n-C14:1) (periplasm) | 1-tetradec-7-enoyl-sn-glycerol 3-phosphate + H2O → Glycerol 3-phosphate + H+ + Tetradecenoate (n-C14:1) | periplasm | 3.1.1.5 | WP_036129419.1 | -
PLIPA2E120pp: Phospholipase A2 (phosphatidylethanolamine, n-C12:0) (periplasm) | H2O + Phosphatidylethanolamine (didodecanoyl, n-C12:0) → 1-Acyl-sn-glycero-3-phosphoethanolamine (n-C12:0) + Dodecanoate (n-C12:0) + H+ | periplasm | - | WP_081849592.1 | -
LPLIPAL1E120pp: Lysophospholipase L1 (2-acylglycerophosphoethanolamine, n-C12:0) (periplasm) | 1-Acyl-sn-glycero-3-phosphoethanolamine (n-C12:0) + H2O → Dodecanoate (n-C12:0) + Sn-Glycero-3-phosphoethanolamine + H+ | periplasm | - | WP_036129419.1 | -
PLIPA2E140pp: Phospholipase A2 (phosphatidylethanolamine, n-C14:0) (periplasm) | H2O + Phosphatidylethanolamine (ditetradecanoyl, n-C14:0) → 1-Acyl-sn-glycero-3-phosphoethanolamine (n-C14:0) + H+ + Tetradecanoate (n-C14:0) | periplasm | - | WP_081849592.1 | -
LPLIPAL1E140pp: Lysophospholipase L1 (2-acylglycerophosphoethanolamine, n-C14:0) (periplasm) | 1-Acyl-sn-glycero-3-phosphoethanolamine (n-C14:0) + H2O → Sn-Glycero-3-phosphoethanolamine + H+ + Tetradecanoate (n-C14:0) | periplasm | - | WP_036129419.1 | -
PLIPA2E141pp: Phospholipase A2 (phosphatidylethanolamine, n-C14:1) (periplasm) | H2O + Phosphatidylethanolamine (ditetradec-7-enoyl, n-C14:1) → 1-Acyl-sn-glycero-3-phosphoethanolamine (n-C14:1) + H+ + Tetradecenoate (n-C14:1) | periplasm | - | WP_081849592.1 | -
LPLIPAL1E141pp: Lysophospholipase L1 (2-acylglycerophosphoethanolamine, n-C14:1) (periplasm) | 1-Acyl-sn-glycero-3-phosphoethanolamine (n-C14:1) + H2O → Sn-Glycero-3-phosphoethanolamine + H+ + Tetradecenoate (n-C14:1) | periplasm | - | WP_036129419.1 | -
PLIPA2E160pp: Phospholipase A2 (phosphatidylethanolamine, n-C16:0) (periplasm) | H2O + Phosphatidylethanolamine (dihexadecanoyl, n-C16:0) → 1-Acyl-sn-glycero-3-phosphoethanolamine (n-C16:0) + H+ + Hexadecanoate (n-C16:0) | periplasm | - | WP_081849592.1 | -
LPLIPAL1E160pp: Lysophospholipase L1 (2-acylglycerophosphoethanolamine, n-C16:0) (periplasm) | 1-Acyl-sn-glycero-3-phosphoethanolamine (n-C16:0) + H2O → Sn-Glycero-3-phosphoethanolamine + H+ + Hexadecanoate (n-C16:0) | periplasm | - | WP_036129419.1 | -
PLIPA2E161pp: Phospholipase A2 (phosphatidylethanolamine, n-C16:1) (periplasm) | H2O + Phosphatidylethanolamine (dihexadec-9enoyl, n-C16:1) → 1-Acyl-sn-glycero-3-phosphoethanolamine (n-C16:1) + H+ + Hexadecenoate (n-C16:1) | periplasm | - | WP_081849592.1 | -
LPLIPAL1E161pp: Lysophospholipase L1 (2-acylglycerophosphoethanolamine, n-C16:1) (periplasm) | 1-Acyl-sn-glycero-3-phosphoethanolamine (n-C16:1) + H2O → Sn-Glycero-3-phosphoethanolamine + H+ + Hexadecenoate (n-C16:1) | periplasm | - | WP_036129419.1 | -
PLIPA2E180pp: Phospholipase A2 (phosphatidylethanolamine, n-C18:0) (periplasm) | H2O + Phosphatidylethanolamine (dioctadecanoyl, n-C18:0) → 1-Acyl-sn-glycero-3-phosphoethanolamine (n-C18:0) + H+ + Octadecanoate (n-C18:0) | periplasm | - | WP_081849592.1 | -
LPLIPAL1E180pp: Lysophospholipase L1 (2-acylglycerophosphoethanolamine, n-C18:0) (periplasm) | 1-Acyl-sn-glycero-3-phosphoethanolamine (n-C18:0) + H2O → Sn-Glycero-3-phosphoethanolamine + H+ + Octadecanoate (n-C18:0) | periplasm | - | WP_036129419.1 | -
PLIPA2E181pp: Phospholipase A2 (phosphatidylethanolamine, n-C18:1) (periplasm) | H2O + Phosphatidylethanolamine (dioctadec-11-enoyl, n-C18:1) → 1-Acyl-sn-glycero-3-phosphoethanolamine (n-C18:1) + H+ + Octadecenoate (n-C18:1) | periplasm | - | WP_081849592.1 | -
LPLIPAL1E181pp: Lysophospholipase L1 (2-acylglycerophosphoethanolamine, n-C18:1) (periplasm) | 1-Acyl-sn-glycero-3-phosphoethanolamine (n-C18:1) + H2O → Sn-Glycero-3-phosphoethanolamine + H+ + Octadecenoate (n-C18:1) | periplasm | - | WP_036129419.1 | -

Genes: WP_036133670.1, WP_036133928.1, WP_008938713.1, WP_036128443.1, WP_036132464.1, WP_036132979.1, WP_036134747.1, WP_036134329.1, WP_036129200.1, WP_036134220.1, WP_036128176.1, WP_036131596.1, WP_081849507.1, WP_036129136.1, WP_036128400.1, WP_036132993.1, WP_036129419.1, WP_036132751.1, WP_036134669.1, WP_036129174.1, WP_036129495.1, WP_081849592.1, WP_036130555.1, WP_036134586.1